L-serine biosynthesis in Aspergillus neoniger CBS 115656

Class: Amino-acid biosynthesis. Proteins placed by automatic annotation (unreviewed entries).

Sub-pathway: L-serine from 3-phospho-D-glycerate
Step 1 of 3: phosphoglycerate dehydrogenase (EC 1.1.1.95); 2-oxoglutarate reductase (EC 1.1.1.399). Genes: BO87DRAFT_390110 (A0A318Z078)
  (2R)-3-phosphoglycerate + NAD(+) = 3-phosphooxypyruvate + NADH + H(+) [RHEA:12641]
  (R)-2-hydroxyglutarate + NAD(+) = 2-oxoglutarate + NADH + H(+) [RHEA:49612]
Step 2 of 3: phosphoserine transaminase (EC 2.6.1.52). Genes: BO87DRAFT_398542 (A0A318YEZ3)
  O-phospho-L-serine + 2-oxoglutarate = 3-phosphooxypyruvate + L-glutamate [RHEA:14329]
  4-(phosphooxy)-L-threonine + 2-oxoglutarate = (R)-3-hydroxy-2-oxo-4-phosphooxybutanoate + L-glutamate [RHEA:16573]

Not placed at a step:
Other members. Genes: BO87DRAFT_427141 (A0A318YFW9)
